phylloquinol biosynthesis

Organism: Zea mays Ki11
Source: MaizeGDB_E2P2_Ki11 E2P2 pathway table (computationally predicted pathway/genome database)

Reaction steps:
1. 1,4-dihydroxy-2-naphthoate + an oxidized electron carrier => 2-carboxy-1,4-naphthoquinone + a reduced two electron carrier (RXN-17066)
   no enzyme is linked to this step in the database
2. 2-carboxy-1,4-naphthoquinone + phytyl diphosphate + H+ => demethylphylloquinone + diphosphate + CO2 (EC 2.5.1.130; RXN-7568)
   enzyme: 2-carboxy-1,4-naphthoquinone phytyltransferase, encoded by Zm00030ab007260
3. demethylphylloquinone + NADPH + H+ => demethylphylloquinol + NADP+ (EC 1.6.5.12; RXN-17007)
   enzyme: demethylphylloquinone reductase, encoded by Zm00030ab195040, Zm00030ab375350
4. S-adenosyl-L-methionine + demethylphylloquinol => phylloquinol + S-adenosyl-L-homocysteine + H+ (EC 2.1.1.329; RXN-7569)
   enzyme: demethylphylloquinol methyltransferase, encoded by Zm00030ab430370

Genes (4): Zm00030ab007260, Zm00030ab195040, Zm00030ab375350, Zm00030ab430370

Identifier: PWY-5027
Synonyms: vitamin K1 biosynthesis; phylloquinone biosynthesis
Pathway class: Phylloquinol Biosynthesis; Vitamin Biosynthesis
Linked pathways: 1,4-dihydroxy-2-naphthoate -> 1,4-dihydroxy-2-naphthoate biosynthesis II (plants); chorismate -> chorismate biosynthesis I
Evidence in the reference record: computational

Summary (from the reference record of this pathway):
General background: Phylloquinone (vitamin K1, 2-methyl-3-phytyl-1,4-naphthoquinone) acts as the electron transfer cofactor A1 of photosystem I (PS I) in higher plants and cyanobacteria. In microbial organisms a very similar compound menaquinone (menaquinol-8 biosynthesis) plays an essential role in several anaerobic electron transport systems [PMID 8626063]. The chemical structure of menaquinone (vitamin K2) exhibits a partly unsaturated predominantly C-40 side chain whereas phylloquinone consists of a mostly saturated, C-20 phytyl side chain [PMID 15686525]. The biosynthesis of phylloquinone was studied in detail in the cyanobacteria Synechocystis sp. PCC 6803 and the genes encoding enzymes of this pathway were identified by comparison with genes encoding enzymes of the menaquinone biosynthetic pathway in Escherichia coli [PMID 8626063]. With the isolation and functional confirmation of the homolog genes in Synechocystis encoding for phytyl transferase, 1,4-dihydroxy-2-naphthoate synthase [PMID 10722690], 2-phytyl-1,4-naphthoquinone methyltransferase [PMID 11772039], SHCHC synthase and o-succinylbenzoic acid-CoA synthase most of the enzymatic steps of the phylloquinone bisoynthesis have been determined and proven to be highly identical with those in the menaquinone biosynthesis. The biosynthesis of certain components of the multienzyme complex PS I of cyanobacteria and plants such as phylloquinone have been found to follow analogous routes including corresponding enzymatic activities which reflects the function and phylogenetic origin of PS I in photosynthetic species. About the pathway: The enzymatic steps involved in the biosynthesis of phylloquinone in cyanobacteria and plants are almost identical to the biosynthetic route leading to the microbial complement menaquinone. However, it has been demonstrated in cell suspensions of Galium mollugo that the formation of the key intermediate 1,4-dihydroxy-2-naphtoate (DHNA) preferably occurs via 4-(2'-carboxyphenyl)-4-oxobutyryl CoA. The o-succinylbenzoate CoA ligase catalyzes the attachment of the CoA to the C1 of the side chain of o-succinylbenzoate (OSB), creating the "aliphatic" variant of o-succinylbenzoate-CoA instead of forming the "aromatic" isomer where the CoA ester is attached to the aromatic carboxyl group. The following reaction, the prenylation of DHNA is the discernible step between phylloquinone and menaquinone biosynthesis. The DHNA phytyltransferase catalyzes the attachment of a C-20 phytyl side chain leading to demethylphylloquinone [PMID 15686525], whereas the microbial DHNA octaprenyltransferase attaches a C-40 side chain forming demethylmenaquinone-8. It has been found that phylloquinone is not absolutely required for efficient electron transfer in PS I [PMID 10722690]. In Synechocystis sp. PCC 6803 benzoquinones such as plastoquinone-9, usually acting as secondary electron acceptor in PS II [PMID 11470786] [PMID 15681848] can efficiently replace phylloquinone in the A1-site of PS I as a one-electron cofactor. However, as shown in an Arabidopsis mutant the deficiency of phylloquinone causes distortions in the thylakoid structure of chloroplasts, may abolish PS I and affects the functionality of PS II [PMID 15686525].
